CTP biosynthesis via de novo pathway in Pseudomonas anguilliseptica

Class: Pyrimidine metabolism. Proteins placed by automatic annotation (unreviewed entries).

Sub-pathway: UDP from UMP (UMPK route)
Step 1 of 1: UMP kinase (EC 2.7.4.22). Genes: pyrH (SAMN05421553_3042, A0A1H5CDV6)
  UMP + ATP = UDP + ADP [RHEA:24400]

Sub-pathway: CTP from UDP
Step 2 of 2: CTP synthase (glutamine hydrolyzing) (EC 6.3.4.2). Genes: pyrG (SAMN05421553_3058, A0A1H5CGK3)
  UTP + L-glutamine + ATP + H2O = CTP + L-glutamate + ADP + phosphate + 2 H(+) [RHEA:26426]
  L-glutamine + H2O = L-glutamate + NH4(+) [RHEA:15889]
  UTP + NH4(+) + ATP = CTP + ADP + phosphate + 2 H(+) [RHEA:16597]
